One subsystem of Gut microbiome atlas model msp_1312, a genome-scale metabolic model of unclassified Oscillibacter (metagenomic species pangenome msp_1312): 34 reactions.
The model file names no subsystems; reactions are grouped by the subsystem or pathway that their identifiers have in BiGG, VMH, KEGG or MetaCyc, so a group may be only a fragment of its pathway.

1. Cytidine-5'-monophosphate phosphohydrolase, EC 3.1.3.5, 3.1.3.5
   H2O + CMP -> Phosphate + H+ + Cytidine  (cytosol)

2. ATP:cytidine 5'-phosphotransferase, EC 2.7.1.48
   ATP + Cytidine -> ADP + CMP  (cytosol)

3. UTP:cytidine 5'-phosphotransferase, EC 2.7.1.48
   UTP + Cytidine -> UDP + CMP  (cytosol)

4. GTP:cytidine 5'-phosphotransferase, EC 2.7.1.48
   GTP + Cytidine -> GDP + CMP  (cytosol)

5. ITP:cytidine 5'-phosphotransferase, EC 2.7.1.48
   ITP + Cytidine -> CMP + IDP  (cytosol)

6. dGTP:cytidine 5'-phosphotransferase, EC 2.7.1.48
   dGTP + Cytidine -> CMP + dGDP  (cytosol)

7. dUTP:cytidine 5'-phosphotransferase, EC 2.7.1.48
   dUTP + Cytidine -> CMP + dUDP  (cytosol)

8. ATP:dTMP phosphotransferase, EC 2.7.4.4, 2.7.4.9
   ATP + dUMP <-> ADP + dUDP  (cytosol)

9. ATP:CMP phosphotransferase, EC 2.7.4.14
   ATP + CMP <-> ADP + CDP  (cytosol)

10. UTP:ammonia ligase(ADP-forming), EC 6.3.4.2
   ATP + NH3 + UTP <-> ADP + Phosphate + CTP + 2 H+  (cytosol)

11. UTP:ammonia ligase(ADP-forming), EC 6.3.4.2
   H2O + ATP + L-Glutamine + UTP -> ADP + Phosphate + L-Glutamate + CTP + 2 H+  (cytosol)

12. Carbon-dioxide:L-glutamine amido-ligase (ADP-forming,, EC 6.3.5.5
   H2O + 2 ATP + L-Glutamine + H2CO3 -> 2 ADP + Phosphate + L-Glutamate + H+ + Carbamoylphosphate  (cytosol)

13. Carbamoyl-phosphate:L-aspartate carbamoyltransferase, EC 2.1.3.2
   L-Aspartate + Carbamoylphosphate -> Phosphate + 2 H+ + N-Carbamoyl-L-aspartate  (cytosol)

14. (S)-Dihydroorotate amidohydrolase, EC 3.5.2.3
   H2O + S-Dihydroorotate <-> H+ + N-Carbamoyl-L-aspartate  (cytosol)

15. Cytosine aminohydrolase, EC 3.5.4.1
   H2O + H+ + Cytosine -> NH3 + Uracil  (cytosol)

16. deoxyuridine:orthophosphate 2-deoxy-D-ribosyltransferase, EC 2.4.2.1, 2.4.2.4, 2.4.2.23, 2.4.2.2
   Phosphate + H+ + Deoxyuridine <-> Uracil + deoxyribose-1-phosphate  (cytosol)

17. 5-Methylcytosine aminohydrolase, EC 3.5.4.1
   H2O + H+ + 5-Methylcytosine -> NH3 + Thymine  (cytosol)

18. ATP:dTMP phosphotransferase, EC 2.7.4.12, 2.7.4.9
   ATP + dTMP <-> ADP + dTDP  (cytosol)

19. 2',3'-Cyclic UMP 3'-nucleotidohydrolase, EC 3.1.4.16
   H2O + 2',3'-Cyclic UMP -> 3'-UMP  (cytosol)

20. Uridine 3'-monophosphate phosphohydrolase, EC 3.1.3.6
   H2O + 3'-UMP -> Phosphate + H+ + Uridine  (cytosol)

21. ATP:uridine 5'-phosphotransferase, EC 2.7.1.48
   ATP + Uridine -> ADP + UMP  (cytosol)

22. ATP:nucleoside-phosphate phosphotransferase, EC 2.7.4.4, 2.7.4.14, 2.7.4.22, 2.7.4.-
   ATP + UMP <-> ADP + UDP  (cytosol)

23. Uridine 5'-monophosphate phosphohydrolase, EC 3.1.3.5, 3.1.3.5
   H2O + UMP -> Phosphate + H+ + Uridine  (cytosol)

24. UTP:uridine 5'-phosphotransferase, EC 2.7.1.48
   UTP + Uridine -> UDP + UMP  (cytosol)

25. GTP:uridine 5'-phosphotransferase, EC 2.7.1.48
   GTP + Uridine -> GDP + UMP  (cytosol)

26. ITP:uridine 5'-phosphotransferase, EC 2.7.1.48
   ITP + Uridine -> IDP + UMP  (cytosol)

27. dGTP:uridine 5'-phosphotransferase, EC 2.7.1.48
   dGTP + Uridine -> UMP + dGDP  (cytosol)

28. dUTP:uridine 5'-phosphotransferase, EC 2.7.1.48
   Uridine + dUTP -> UMP + dUDP  (cytosol)

29. 2',3'-Cyclic CMP 3'-nucleotidohydrolase, EC 3.1.4.16
   H2O + 2',3'-Cyclic CMP -> 3'-CMP  (cytosol)

30. Cytidine 3'-phosphate phosphohydrolase, EC 3.1.3.6
   H2O + 3'-CMP -> Phosphate + H+ + Cytidine  (cytosol)

31. Ribonucleotide reductase: UTP, EC 1.17.4.2
   UTP + trdrd -> H2O + dUTP + trdox  (cytosol)

32. dUTP nucleotidohydrolase, EC 3.6.1.19, 3.6.1.23
   H2O + dUTP -> PPi + dUMP  (cytosol)

33. 5'-nucleotidase (dUMP), EC 3.1.3.5, 3.1.3.5
   H2O + dUMP -> Phosphate + H+ + Deoxyuridine  (cytosol)

34. ATP:deoxyuridine 5'-phosphotransferase, EC 2.7.1.21
   ATP + Deoxyuridine -> ADP + dUMP  (cytosol)

Subsystem: Pyrimidine metabolism